Organism: Bacteroides stercorirosoris. Proteins placed by automatic annotation (unreviewed entries).

Other members. Genes: SAMN05444350_13233 (A0A1M6JVC5)

Pathway: protein lipoylation via exogenous pathway (protein modification) in Bacteroides stercorirosoris.
